Glycine, serine and threonine metabolism - Brachybacterium vulturis
KEGG pathway brz00260
Organism: Brachybacterium vulturis (Prokaryotes > Bacteria > Actinomycetota > Brachybacterium)
Genes are placed on KEGG's reference pathway by orthology. The organism may not use every step.
Only part of this genome's gene assignments is listed here.
Class: Metabolism > Amino acid metabolism

[Threonine biosynthesis, aspartate => homoserine => threonine (module M00018, complete in this genome)]
1. L-Aspartate => 4-Phospho-L-aspartate. ATP + L-Aspartate <=> ADP + 4-Phospho-L-aspartate (R00480, EC 2.7.2.4). Catalysed by aspartate kinase: CFK38_04410.
2. 4-Phospho-L-aspartate => L-Aspartate 4-semialdehyde. L-Aspartate 4-semialdehyde + Orthophosphate + NADP+ <=> 4-Phospho-L-aspartate + NADPH + H+ (R02291, EC 1.2.1.11). Catalysed by aspartate-semialdehyde dehydrogenase: CFK38_04415.
3. L-Aspartate 4-semialdehyde <=> L-Homoserine. L-Homoserine + NAD+ <=> L-Aspartate 4-semialdehyde + NADH + H+ (R01773, EC 1.1.1.3). Catalysed by homoserine dehydrogenase: CFK38_09245. Alternatively: L-Homoserine + NADP+ <=> L-Aspartate 4-semialdehyde + NADPH + H+ (R01775, EC 1.1.1.3). Catalysed by homoserine dehydrogenase: CFK38_09245.
4. L-Homoserine => O-Phospho-L-homoserine. ATP + L-Homoserine <=> ADP + O-Phospho-L-homoserine (R01771, EC 2.7.1.39). Catalysed by homoserine kinase: CFK38_09255.
5. O-Phospho-L-homoserine => L-Threonine. O-Phospho-L-homoserine + H2O <=> L-Threonine + Orthophosphate (R01466, EC 4.2.3.1). Catalysed by threonine synthase: CFK38_09250.

[Ectoine biosynthesis, aspartate => ectoine (module M00033, complete in this genome)]
1. L-Aspartate => 4-Phospho-L-aspartate. Reaction R00480 (CFK38_04410), as in step 1 of module M00018.
2. 4-Phospho-L-aspartate => L-Aspartate 4-semialdehyde. Reaction R02291 (CFK38_04415), as in step 2 of module M00018.
3. L-Aspartate 4-semialdehyde => L-2,4-Diaminobutanoate. L-Glutamate + L-Aspartate 4-semialdehyde <=> 2-Oxoglutarate + L-2,4-Diaminobutanoate (R06977, EC 2.6.1.76). Catalysed by diaminobutyrate-2-oxoglutarate transaminase: ectB (CFK38_06200), CFK38_11805.
4. L-2,4-Diaminobutanoate => N(gamma)-Acetyldiaminobutyrate. L-2,4-Diaminobutanoate + Acetyl-CoA <=> N(gamma)-Acetyldiaminobutyrate + CoA (R06978, EC 2.3.1.178). Catalysed by L-2,4-diaminobutyric acid acetyltransferase: ectA (CFK38_06205).
5. N(gamma)-Acetyldiaminobutyrate => Ectoine. N(gamma)-Acetyldiaminobutyrate <=> H2O + Ectoine (R06979, EC 4.2.1.108). Catalysed by L-ectoine synthase: ectC (CFK38_06195).

[Betaine biosynthesis, choline => betaine (module M00555, complete in this genome)]
1. Choline => Betaine aldehyde. Choline + Oxygen <=> Betaine aldehyde + Hydrogen peroxide (R01022, EC 1.1.3.17). Catalysed by choline oxidase: CFK38_07585.
2. Betaine aldehyde => Betaine. Betaine aldehyde + NAD+ + H2O <=> Betaine + NADH + 2 H+ (R02565, EC 1.2.1.8). Catalysed by betaine-aldehyde dehydrogenase: CFK38_07590. Alternatively: Betaine aldehyde + NADP+ + H2O <=> Betaine + NADPH + 2 H+ (R02566, EC 1.2.1.8). Catalysed by betaine-aldehyde dehydrogenase: CFK38_07590. Alternatively: Betaine aldehyde + Oxygen + H2O <=> Betaine + Hydrogen peroxide (R08211, EC 1.1.3.17). Catalysed by choline oxidase: CFK38_07585.

[Serine biosynthesis, glycerate-3P => serine (module M00020, complete in this genome)]
1. 3-Phospho-D-glycerate <=> 3-Phosphonooxypyruvate. 3-Phospho-D-glycerate + NAD+ <=> 3-Phosphonooxypyruvate + NADH + H+ (R01513, EC 1.1.1.95). Catalysed by D-3-phosphoglycerate dehydrogenase / 2-oxoglutarate reductase: CFK38_09500, CFK38_11690.
2. 3-Phosphonooxypyruvate <=> O-Phospho-L-serine. O-Phospho-L-serine + 2-Oxoglutarate <=> 3-Phosphonooxypyruvate + L-Glutamate (R04173, EC 2.6.1.52). Catalysed by phosphoserine aminotransferase: CFK38_12800.
3. O-Phospho-L-serine => L-Serine. O-Phospho-L-serine + H2O <=> L-Serine + Orthophosphate (R00582, EC 3.1.3.3). Catalysed by phosphoserine phosphatase: serB (CFK38_11005).

[Glycine cleavage system (module M00621, complete in this genome)]
1. Glycine + Lipoylprotein <=> [Protein]-S8-aminomethyldihydrolipoyllysine + CO2 (R03425, EC 1.4.4.2). Catalysed by glycine cleavage system P protein (glycine dehydrogenase): gcvP (CFK38_13330).
2. [Protein]-S8-aminomethyldihydrolipoyllysine + Tetrahydrofolate <=> Dihydrolipoylprotein + 5,10-Methylenetetrahydrofolate + Ammonia (R04125, EC 2.1.2.10). Catalysed by glycine cleavage system T protein (aminomethyltransferase): gcvT (CFK38_13340).
3. Dihydrolipoylprotein => Lipoylprotein. Dihydrolipoylprotein + NAD+ <=> Lipoylprotein + NADH + H+ (R03815, EC 1.8.1.4). Catalysed by dihydrolipoyl dehydrogenase: lpdA (CFK38_10720).
4. From the substrate of step 2: Glycine + Tetrahydrofolate => Ammonia + 5,10-Methylenetetrahydrofolate. Glycine + Tetrahydrofolate + NAD+ <=> 5,10-Methylenetetrahydrofolate + Ammonia + CO2 + NADH + H+ (R01221, EC 1.4.1.27). Catalysed by glycine cleavage system P protein (glycine dehydrogenase): gcvP; dihydrolipoyl dehydrogenase: lpdA; glycine cleavage system T protein (aminomethyltransferase): gcvT; glycine cleavage system H protein: gcvH (CFK38_13335).

[Betaine degradation, bacteria, betaine => pyruvate (module M00975, partly present)]
1. Betaine => N,N-Dimethylglycine. Reaction R13016.
2. N,N-Dimethylglycine => Sarcosine. Reaction R01564 or R01565 or R13028.
3. Sarcosine => Glycine. Sarcosine + H2O + Oxygen <=> Glycine + Formaldehyde + Hydrogen peroxide (R00610, EC 1.5.3.1). Catalysed by sarcosine oxidase, subunit alpha: CFK38_06465; sarcosine oxidase, subunit beta: CFK38_06475; sarcosine oxidase, subunit delta: CFK38_06470; sarcosine oxidase, subunit gamma: CFK38_06460. Alternatively: Sarcosine + Tetrahydrofolate + Oxygen <=> Glycine + 5,10-Methylenetetrahydrofolate + Hydrogen peroxide (R12967, EC 1.5.3.24). Catalysed by sarcosine oxidase, subunit alpha: CFK38_06465; sarcosine oxidase, subunit beta: CFK38_06475; sarcosine oxidase, subunit delta: CFK38_06470; sarcosine oxidase, subunit gamma: CFK38_06460.
4. Glycine <=> L-Serine. 5,10-Methylenetetrahydrofolate + Glycine + H2O <=> Tetrahydrofolate + L-Serine (R00945, EC 2.1.2.1). Catalysed by glycine hydroxymethyltransferase: CFK38_06480, CFK38_08245.
5. L-Serine => Pyruvate. L-Serine <=> Pyruvate + Ammonia (R00220, EC 4.3.1.17, 4.3.1.19). Catalysed by L-serine dehydratase: CFK38_06455, CFK38_13225; threonine dehydratase: CFK38_14885.

[Further reactions]
  Betaine => N,N-Dimethylglycine. Betaine + L-Homocysteine <=> N,N-Dimethylglycine + L-Methionine (R02821, EC 2.1.1.5). Catalysed by betaine-homocysteine S-methyltransferase: CFK38_00255.
  Glycine <=> L-2-Amino-3-oxobutanoic acid. Acetyl-CoA + Glycine <=> CoA + L-2-Amino-3-oxobutanoic acid (R00371, EC 2.3.1.29). Catalysed by glycine C-acetyltransferase: CFK38_01235.
  Creatine => Sarcosine. Creatine + H2O <=> Sarcosine + Urea (R01566, EC 3.5.3.3). Catalysed by creatinase: CFK38_06515.
  L-Threonine => 2-Oxobutanoate. L-Threonine <=> 2-Oxobutanoate + Ammonia (R00996, EC 4.3.1.19). Catalysed by threonine dehydratase: CFK38_14885.
  L-Threonine => L-2-Amino-3-oxobutanoic acid. L-Threonine + NAD+ <=> L-2-Amino-3-oxobutanoic acid + NADH + H+ (R01465, EC 1.1.1.103). Catalysed by threonine 3-dehydrogenase: CFK38_01240.
  L-Serine => L-Tryptophan. L-Serine + Indoleglycerol phosphate <=> L-Tryptophan + D-Glyceraldehyde 3-phosphate + H2O (R02722, EC 4.2.1.20). Catalysed by tryptophan synthase alpha chain: CFK38_12100; tryptophan synthase beta chain: trpB (CFK38_12105).
  D-Glycerate => 2-Phospho-D-glycerate. D-Glycerate + ATP <=> 2-Phospho-D-glycerate + ADP (R08572, EC 2.7.1.165). Catalysed by glycerate 2-kinase: CFK38_08770, CFK38_15360.
  2-Phospho-D-glycerate <=> 3-Phospho-D-glycerate (R01518, EC 5.4.2.11). Catalysed by 2,3-bisphosphoglycerate-dependent phosphoglycerate mutase: CFK38_15050.

[Modules complete in this genome]
  Serine biosynthesis, glycerate-3P => serine (M00020)
  Ectoine biosynthesis, aspartate => ectoine (M00033)
  Threonine biosynthesis, aspartate => homoserine => threonine (M00018)
  Betaine biosynthesis, choline => betaine (M00555)
  Glycine cleavage system (M00621)
